# Toll and Imd signaling pathway - Leguminivora glycinivorella (soybean pod borer)
KEGG pathway lgly04624
Organism: Leguminivora glycinivorella (soybean pod borer) (Eukaryotes > Animals > Insects > Lepidoptera)
Derived from the reference map by orthology, which does not show that the pathway is active here.
Class: Organismal Systems > Immune system

Interactions and regulation (reference wiring, genes placed by orthology)
  125231949 [GNBP3]/125231950 [GNBP3]/125232172 [GNBP3] activates 125239945 [MODSP].
  PGRP-S1/PGRP-S2/125236337 [PGRP] activates 125239945 [MODSP].
  PGRP-S1/PGRP-S2/125236337 [PGRP] binds BGRP2 group (BGRP2, 125224663 [GNBP1], 125224991 [GNBP1], 125224992 [GNBP1], 125224994 [GNBP1], 125235983 [GNBP1]).
  BGRP2 group activates 125239945 [MODSP].
  SPZ1 group (SPZ1, spz5, 125227516 [SPZ], 125227547 [SPZ]) activates Tollo group (Tollo, 18w, Toll-6, 125229438 [TL], 125229531 [TL], 125229686 [TL], 125229692 [TL], 125240637 [TL], 125242309 [TL]).
  Tollo group activates Myd88.
  pll binds Myd88.
  cact binds Dorsal.
  slmb activates cact by ubiquitination.
  Dorsal activates 125230968 [DEF], 125239342 [DRS] and 125238363 [CEC] group (125238363 [CEC], 125238371 [CEC], 125238372 [CEC], 125238406 [CEC]).
  Duox activates Hydrogen peroxide.
  Mekk1 activates lic by phosphorylation.
  eff binds Uev1A and Diap2.
  Uev1A binds Ubc13.
  Diap2 binds Ubc13.
  Diap2 binds imd and 125228188 [CASP8]/125228191 [CASP8] (ubiquitination).
  125228188 [CASP8]/125228191 [CASP8] activates imd.
  125228188 [CASP8]/125228191 [CASP8] binds Fadd.
  imd activates Tak1.
  Tak1 activates hep by phosphorylation.
  Tak1 binds Tab2.
  hep activates bsk by phosphorylation.
  Fadd binds imd.
  pirk inhibits 125241169 [PGRP-LC] and imd.
  125241169 [PGRP-LC] activates imd.
  IKKbeta activates Rel by phosphorylation.
  casp inhibits Rel.
  Rel activates 125236683 [PGRP-LB], pirk and 125238363 [CEC] group.

Genes
  125231949: beta-1,3-glucan-binding protein-like [K20692]
  125231950: LOW QUALITY PROTEIN: beta-1,3-glucan-binding protein-like [K20692]
  125232172: LOW QUALITY PROTEIN: beta-1,3-glucan-binding protein-like [K20692]
  125224663: beta-1,3-glucan-binding protein-like [K20697]
  125224991: uncharacterized protein LOC125224991 [K20697]
  125224992: uncharacterized protein LOC125224992 [K20697]
  125224994: uncharacterized protein LOC125224994 isoform X1 [K20697]
  BGRP2 (125232173): beta-1,3-glucan-binding protein-like [K20697]
  125235983: beta-1,3-glucan-binding protein-like [K20697]
  PGRP-S1 (125224739): peptidoglycan recognition protein-like [K01446]
  PGRP-S2 (125224743): peptidoglycan recognition protein-like [K01446]
  125236337: peptidoglycan-recognition protein LB-like [K01446]
  125239945: modular serine protease-like [K20674; EC 3.4.21.-]
  125230295: serine protease persephone-like isoform X1 [K20671; EC 3.4.21.-]
  SPZ1 (125224872): uncharacterized protein LOC125224872 isoform X1 [K20694]
  spz5 (125226662): protein spaetzle 5 isoform X1 [K20694]
  125227516: protein spaetzle 5-like [K20694]
  125227547: uncharacterized protein LOC125227547 [K20694]
  Tollo (125229310): toll-like receptor Tollo [K18809]
  125229438: toll-like receptor 7 [K18809]
  125229531: toll-like receptor 6 [K18809]
  18w (125229630): LOW QUALITY PROTEIN: toll-like receptor 7 [K18809]
  Toll-6 (125229663): toll-like receptor 6 [K18809]
  125229686: toll-like receptor 6 [K18809]
  125229692: toll-like receptor 7 [K18809]
  125240637: protein toll-like [K18809]
  125242309: protein toll-like [K18809]
  Myd88 (125228376): uncharacterized protein LOC125228376 [K04729]
  pll (125226041): interleukin-1 receptor-associated kinase 4 [K04733; EC 2.7.11.1]
  cact (125227252): NF-kappa-B inhibitor cactus [K04734]
  Dorsal (125232585): transcription factor p65 [K09254]
  slmb (125239958): F-box/WD repeat-containing protein 11 [K03362]
  125230968: uncharacterized protein LOC125230968 [K20668]
  125239342: defensin ARD1-like [K20670]
  125238363: hyphancin-3G-like [K20696]
  125238371: cecropin-like [K20696]
  125238372: cecropin-like [K20696]
  125238406: cecropin-like [K20696]
  125236683: peptidoglycan-recognition protein LB-like isoform X1 [K24076; EC 3.5.1.28]
  125241169: peptidoglycan recognition protein 4-like isoform X1 [K24075]
  pirk (125227309): uncharacterized protein LOC125227309 [K20701]
  eff (125229862): ubiquitin-conjugating enzyme E2-17 kDa [K06689; EC 2.3.2.23]
  Diap2 (125229290): death-associated inhibitor of apoptosis 2-like isoform X1 [K16060]
  Uev1A (125232095): ubiquitin-conjugating enzyme E2 variant 2 [K10704]
  Ubc13 (125225353): ubiquitin-conjugating enzyme E2 N [K10580; EC 2.3.2.23]
  imd (125225478): uncharacterized protein LOC125225478 [K20699]
  Fadd (125226033): fas-associated death domain protein isoform X1 [K02373]
  125228188: caspase-8-like [K04398; EC 3.4.22.61]
  125228191: caspase-8-like [K04398; EC 3.4.22.61]
  Tak1 (125231055): mitogen-activated protein kinase kinase kinase 7-like [K04427; EC 2.7.11.25]
  Tab2 (125230799): uncharacterized protein LOC125230799 isoform X1 [K04404]
  Mekk1 (125240465): LOW QUALITY PROTEIN: mitogen-activated protein kinase kinase kinase 4 [K04428; EC 2.7.11.25]
  lic (125233246): dual specificity mitogen-activated protein kinase kinase 6 [K04432; EC 2.7.12.2]
  Atf-2 (125238740): uncharacterized protein LOC125238740 [K04450]
  Duox (125230299): dual oxidase isoform X1 [K13411; EC 1.6.3.1, 1.11.1.-]
  hep (125241056): dual specificity mitogen-activated protein kinase kinase 7-like isoform X1 [K04431; EC 2.7.12.2]
  bsk (125230949): stress-activated protein kinase JNK isoform X1 [K04440; EC 2.7.11.24]
  Jra (125234718): transcription factor JunD [K04448]
  kay (125232951): LOW QUALITY PROTEIN: transcription factor kayak [K09031]
  IKKbeta (125235272): inhibitor of nuclear factor kappa-B kinase subunit beta [K07209; EC 2.7.11.10]
  125237324: putative leucine-rich repeat-containing protein DDB_G0290503 [K09255]
  125237585: ankyrin-2-like [K09255]
  Rel (125242564): nuclear factor NF-kappa-B p110 subunit isoform X1 [K02580]
  casp (125234349): FAS-associated factor 1 [K20703]
